UDP-alpha-D-glucuronate biosynthesis in Cohnella fermenti

Class: Nucleotide-sugar biosynthesis. Proteins placed by automatic annotation (unreviewed entries).

Sub-pathway: UDP-alpha-D-glucuronate from UDP-alpha-D-glucose
Step 1 of 1: UDP-glucose 6-dehydrogenase (EC 1.1.1.22). Genes: E6C55_28175 (A0A4S4BGR9), E6C55_10150 (A0A4S4C053), E6C55_09550 (A0A4S4C180)
  UDP-alpha-D-glucose + 2 NAD(+) + H2O = UDP-alpha-D-glucuronate + 2 NADH + 3 H(+) [RHEA:23596]
